# Base excision repair - Castellaniella ginsengisoli
KEGG pathway cgin03410
Organism: Castellaniella ginsengisoli (Prokaryotes > Bacteria > Betaproteobacteria > Castellaniella)
Derived from the reference map by orthology, which does not show that the pathway is active here.
Class: Genetic Information Processing > Replication and repair

[Genes]
* nth (ABRZ00_02075): (GenBank) endonuclease III [K10773; EC 3.2.2.-, 4.2.99.18]
* ABRZ00_08210: uracil-DNA glycosylase [K03648; EC 3.2.2.27]
* mutY (ABRZ00_06480): (GenBank) A/G-specific adenine glycosylase [K03575; EC 3.2.2.31]
* ABRZ00_09485: DNA-3-methyladenine glycosylase [K03652; EC 3.2.2.21]
* mutM (ABRZ00_07875): (GenBank) bifunctional DNA-formamidopyrimidine glycosylase/DNA-(apurinic or apyrimidinic site) lyase [K10563; EC 3.2.2.23, 4.2.99.18]
* ABRZ00_02435: DNA-3-methyladenine glycosylase 2 family protein [K01247; EC 3.2.2.21]
* ABRZ00_00420: DNA-3-methyladenine glycosylase I [K01246; EC 3.2.2.20]
* ABRZ00_02165: uracil-DNA glycosylase [K21929; EC 3.2.2.27]
* ABRZ00_06430: exodeoxyribonuclease III [K01142; EC 3.1.11.2]
* xth (ABRZ00_13410): (GenBank) exodeoxyribonuclease III [K01142; EC 3.1.11.2]
* polA (ABRZ00_09970): (GenBank) DNA polymerase I [K02335; EC 2.7.7.7]
* recJ (ABRZ00_11395): (GenBank) single-stranded-DNA-specific exonuclease RecJ [K07462; EC 3.1.-.-]
* ligA (ABRZ00_02145): (GenBank) NAD-dependent DNA ligase LigA [K01972; EC 6.5.1.2]
